Organism: Streptomyces formicae. Proteins placed by automatic annotation (unreviewed entries).

Sub-pathway: L-threonine from L-aspartate
Step 1 of 5: aspartate kinase (EC 2.7.2.4). Genes: KY5_4287 (A0A291QCX7)
  L-aspartate + ATP = 4-phospho-L-aspartate + ADP [RHEA:23776]
Step 2 of 5: aspartate-semialdehyde dehydrogenase (EC 1.2.1.11). Genes: asd (KY5_2777, A0A291Q8I2), asd (KY5_4288, A0A291QCR7)
  L-aspartate 4-semialdehyde + phosphate + NADP(+) = 4-phospho-L-aspartate + NADPH + H(+) [RHEA:24284]
Step 3 of 5: homoserine dehydrogenase (EC 1.1.1.3). Genes: KY5_5472 (A0A291QFA9)
  L-homoserine + NAD(+) = L-aspartate 4-semialdehyde + NADH + H(+) [RHEA:15757]
  L-homoserine + NADP(+) = L-aspartate 4-semialdehyde + NADPH + H(+) [RHEA:15761]
Step 4 of 5: homoserine kinase (EC 2.7.1.39). Genes: thrB (KY5_5474, A0A291QFV4)
  L-homoserine + ATP = O-phospho-L-homoserine + ADP + H(+) [RHEA:13985]
Step 5 of 5: threonine synthase (EC 4.2.3.1). Genes: KY5_5473 (A0A291QFK9)
  O-phospho-L-homoserine + H2O = L-threonine + phosphate [RHEA:10840]

Pathway: L-threonine biosynthesis (amino-acid biosynthesis) in Streptomyces formicae.
